Pinene, camphor and geraniol degradation - Grimontia hollisae
KEGG pathway gho00907
Organism: Grimontia hollisae (Prokaryotes > Bacteria > other Gammaproteobacteria > Grimontia)
Genes are placed on KEGG's reference pathway by orthology. The organism may not use every step.
Class: Metabolism > Metabolism of terpenoids and polyketides

## Reactions
  7-Methyl-3-oxo-6-octenoyl-CoA => 5-Methylhex-4-enoyl-CoA. 7-Methyl-3-oxo-6-octenoyl-CoA + CoA <=> 5-Methylhex-4-enoyl-CoA + Acetyl-CoA (R08091, EC 2.3.1.16). Catalysed by acetyl-CoA acyltransferase: fadA (AL542_09500), fadI (AL542_05200).
  (2E)-5-Methylhexa-2,4-dienoyl-CoA => 3-Hydroxy-5-methylhex-4-enoyl-CoA. (2E)-5-Methylhexa-2,4-dienoyl-CoA + H2O <=> 3-Hydroxy-5-methylhex-4-enoyl-CoA (R08093, EC 4.2.1.17). Catalysed by 3-hydroxyacyl-CoA dehydrogenase / enoyl-CoA hydratase / 3-hydroxybutyryl-CoA epimerase: fadJ (AL542_05195); 3-hydroxyacyl-CoA dehydrogenase / enoyl-CoA hydratase / 3-hydroxybutyryl-CoA epimerase / enoyl-CoA isomerase: fadB (AL542_09495).
  3-Hydroxy-5-methylhex-4-enoyl-CoA => 5-Methyl-3-oxo-4-hexenoyl-CoA. 3-Hydroxy-5-methylhex-4-enoyl-CoA + NAD+ <=> 5-Methyl-3-oxo-4-hexenoyl-CoA + NADH + H+ (R08094, EC 1.1.1.35). Catalysed by 3-hydroxyacyl-CoA dehydrogenase / enoyl-CoA hydratase / 3-hydroxybutyryl-CoA epimerase: fadJ; 3-hydroxyacyl-CoA dehydrogenase / enoyl-CoA hydratase / 3-hydroxybutyryl-CoA epimerase / enoyl-CoA isomerase: fadB.
  5-Methyl-3-oxo-4-hexenoyl-CoA => 3-Methylcrotonyl-CoA. 5-Methyl-3-oxo-4-hexenoyl-CoA + CoA <=> 3-Methylcrotonyl-CoA + Acetyl-CoA (R08095, EC 2.3.1.16). Catalysed by acetyl-CoA acyltransferase: fadA, fadI.
  cis-2-Methyl-5-isopropylhexa-2,5-dienoyl-CoA => 3-Hydroxy-2,6-dimethyl-5-methylene-heptanoyl-CoA. cis-2-Methyl-5-isopropylhexa-2,5-dienoyl-CoA + H2O <=> 3-Hydroxy-2,6-dimethyl-5-methylene-heptanoyl-CoA (R06411, EC 4.2.1.17). Catalysed by 3-hydroxyacyl-CoA dehydrogenase / enoyl-CoA hydratase / 3-hydroxybutyryl-CoA epimerase: fadJ; 3-hydroxyacyl-CoA dehydrogenase / enoyl-CoA hydratase / 3-hydroxybutyryl-CoA epimerase / enoyl-CoA isomerase: fadB.
  trans-2-Methyl-5-isopropylhexa-2,5-dienoyl-CoA => 3-Hydroxy-2,6-dimethyl-5-methylene-heptanoyl-CoA. trans-2-Methyl-5-isopropylhexa-2,5-dienoyl-CoA + H2O <=> 3-Hydroxy-2,6-dimethyl-5-methylene-heptanoyl-CoA (R06412, EC 4.2.1.17). Catalysed by 3-hydroxyacyl-CoA dehydrogenase / enoyl-CoA hydratase / 3-hydroxybutyryl-CoA epimerase: fadJ; 3-hydroxyacyl-CoA dehydrogenase / enoyl-CoA hydratase / 3-hydroxybutyryl-CoA epimerase / enoyl-CoA isomerase: fadB.
